N(7)-methylguanine-tRNA biosynthesis in Parapedobacter composti

Class: tRNA modification. Proteins placed by automatic annotation (unreviewed entries).

Member: tRNA (guanine(46)-N(7))-methyltransferase (EC 2.1.1.33). Genes: trmB (SAMN05421747_103181, A0A1I1FW51)
  guanosine(46) in tRNA + S-adenosyl-L-methionine = N(7)-methylguanosine(46) in tRNA + S-adenosyl-L-homocysteine [RHEA:42708]
